FMN biosynthesis in Vibrio renipiscarius

Class: Cofactor biosynthesis. Proteins placed by automatic annotation (unreviewed entries).

Sub-pathway: FMN from riboflavin (ATP route)
Step 1 of 1: riboflavin kinase (EC 2.7.1.26); FAD synthase (EC 2.7.7.2). Genes: OJ16_11265 (A0A0C2NPH6)
  riboflavin + ATP = FMN + ADP + H(+) [RHEA:14357]
  FMN + ATP + H(+) = FAD + diphosphate [RHEA:17237]
